UDP-alpha-D-xylose biosynthesis in Leptidea sinapis

Class: Nucleotide-sugar biosynthesis. Proteins placed by automatic annotation (unreviewed entries).

Sub-pathway: UDP-alpha-D-xylose from UDP-alpha-D-glucuronate
Step 1 of 1: UDP-glucuronate decarboxylase (EC 4.1.1.35). Genes: LSINAPIS_LOCUS1426 (A0A5E4PPJ8)
  UDP-alpha-D-glucuronate + H(+) = UDP-alpha-D-xylose + CO2 [RHEA:23916]

Not placed at a step:
Other members. Genes: LSINAPIS_LOCUS1426 (A0A5E4PPA5)
